Organism: Charadrius vociferus. Proteins placed by automatic annotation (unreviewed entries).

Sub-pathway: (R)-lactate from methylglyoxal
Step 1 of 2: lactoylglutathione lyase (EC 4.4.1.5). Genes: N301_13749 (A0A0A0A652)
  (R)-S-lactoylglutathione = methylglyoxal + glutathione [RHEA:19069]

Pathway: methylglyoxal degradation (secondary metabolite metabolism) in Charadrius vociferus.
